Organism: Flavobacterium cupreum. Proteins placed by automatic annotation (unreviewed entries).

Sub-pathway: (S)-malate from fumarate
Step 1 of 1: fumarate hydratase (EC 4.2.1.2). Genes: fumC (D0817_17265, A0A434A4N9)
  (S)-malate = fumarate + H2O [RHEA:12460]

Sub-pathway: oxaloacetate from (S)-malate (quinone route)
Step 1 of 1: malate dehydrogenase (quinone) (EC 1.1.5.4). Genes: mqo (D0817_04395, A0A434AC35)
  (S)-malate + a quinone = a quinol + oxaloacetate [RHEA:46012]

Sub-pathway: isocitrate from oxaloacetate
Step 1 of 2: citrate synthase (unknown stereospecificity) (EC 2.3.3.16); citrate (Si)-synthase (EC 2.3.3.1). Genes: D0817_11520 (A0A434A7Z6)
  oxaloacetate + acetyl-CoA + H2O = citrate + CoA + H(+) [RHEA:16845]
Step 2 of 2: aconitate hydratase (EC 4.2.1.3). Genes: D0817_21050 (A0A434A283)
  citrate = D-threo-isocitrate [RHEA:10336]

Sub-pathway: succinate from succinyl-CoA (ligase route)
Step 1 of 1: succinate--CoA ligase (ADP-forming) (EC 6.2.1.5); succinate--CoA ligase (GDP-forming) (EC 6.2.1.4). Genes: sucD (D0817_19505, A0A434A390), sucC (D0817_02715, A0A434AB90)
  succinate + ATP + CoA = succinyl-CoA + ADP + phosphate [RHEA:17661]
  GTP + succinate + CoA = succinyl-CoA + GDP + phosphate [RHEA:22120]

Pathway: tricarboxylic acid cycle (carbohydrate metabolism) in Flavobacterium cupreum.
